Nicotinate and nicotinamide metabolism - Kazachstania africana
KEGG pathway kaf00760
Organism: Kazachstania africana (Eukaryotes > Fungi > Ascomycetes > Saccharomycetes)
Derived from the reference map by orthology, which does not show that the pathway is active here.
Class: Metabolism > Metabolism of cofactors and vitamins

[Reactions]
  Nicotinate D-ribonucleotide <=> Deamino-NAD+. ATP + Nicotinate D-ribonucleotide <=> Diphosphate + Deamino-NAD+ (R03005, EC 2.7.7.1, 2.7.7.18). Catalysed by nicotinamide mononucleotide adenylyltransferase: KAFR0A06590 (KAFR_0A06590); nicotinamide-nucleotide adenylyltransferase: KAFR0D00270 (KAFR_0D00270).
  Deamino-NAD+ => NAD+. ATP + Deamino-NAD+ + L-Glutamine + H2O <=> AMP + Diphosphate + NAD+ + L-Glutamate (R00257, EC 6.3.5.1). Catalysed by NAD+ synthase (glutamine-hydrolysing): KAFR0D04690 (KAFR_0D04690).
  Succinate semialdehyde => Succinate. Succinate semialdehyde + NAD+ + H2O <=> Succinate + NADH + H+ (R00713, EC 1.2.1.16). Catalysed by succinate-semialdehyde dehydrogenase / glutarate-semialdehyde dehydrogenase: KAFR0C00720 (KAFR_0C00720).
  Succinate semialdehyde => Succinate. Succinate semialdehyde + NADP+ + H2O <=> Succinate + NADPH + H+ (R00714, EC 1.2.1.16, 1.2.1.79). Catalysed by succinate-semialdehyde dehydrogenase / glutarate-semialdehyde dehydrogenase: KAFR0C00720.
  Nicotinate D-ribonucleotide <=> Nicotinate. Nicotinate D-ribonucleotide + Diphosphate + ADP + Orthophosphate <=> Nicotinate + 5-Phospho-alpha-D-ribose 1-diphosphate + ATP + H2O + H+ (R01724, EC 6.3.4.21). Catalysed by nicotinate phosphoribosyltransferase: KAFR0H02690 (KAFR_0H02690).
  Nicotinate D-ribonucleotide => Nicotinate D-ribonucleoside. Nicotinate D-ribonucleotide + H2O <=> Nicotinate D-ribonucleoside + Orthophosphate (R03346, EC 3.1.3.-). Catalysed by IMP and pyridine-specific 5'-nucleotidase: KAFR0C05230 (KAFR_0C05230); pyrimidine and pyridine-specific 5'-nucleotidase: KAFR0B01490 (KAFR_0B01490), KAFR0J02720 (KAFR_0J02720).
  Nicotinate D-ribonucleoside <=> Nicotinate. Nicotinate D-ribonucleoside + Orthophosphate <=> Nicotinate + alpha-D-Ribose 1-phosphate + H+ (R02295, EC 2.4.2.1). Catalysed by purine-nucleoside phosphorylase: KAFR0L01430 (KAFR_0L01430).
  Nicotinate D-ribonucleoside => Nicotinate D-ribonucleotide. Nicotinate D-ribonucleotide + ADP <=> Nicotinate D-ribonucleoside + ATP (R03347, EC 2.7.1.173). Catalysed by nicotinamide/nicotinate riboside kinase: KAFR0J02180 (KAFR_0J02180).
  Nicotinate D-ribonucleoside => Nicotinate. Nicotinate D-ribonucleoside + H2O <=> Nicotinate + D-Ribose (R10046, EC 3.2.2.3). Catalysed by uridine nucleosidase: KAFR0E03530 (KAFR_0E03530).
  Deamino-NAD+ => Nicotinate D-ribonucleotide. Deamino-NAD+ + H2O <=> AMP + Nicotinate D-ribonucleotide (R03004, EC 3.6.1.22). Catalysed by NAD+ diphosphatase: KAFR0K02300 (KAFR_0K02300).
  Nicotinamide => Nicotinate. Nicotinamide + H2O <=> Nicotinate + Ammonia (R01268, EC 3.5.1.19). Catalysed by nicotinamidase: KAFR0F03650 (KAFR_0F03650).
  NAD+ => Nicotinamide D-ribonucleotide. NAD+ + H2O <=> AMP + Nicotinamide D-ribonucleotide (R00103, EC 3.6.1.22). Catalysed by NAD+ diphosphatase: KAFR0K02300.
  Nicotinamide D-ribonucleotide <=> NAD+. ATP + Nicotinamide D-ribonucleotide <=> Diphosphate + NAD+ (R00137, EC 2.7.7.1, 2.7.7.18). Catalysed by nicotinamide mononucleotide adenylyltransferase: KAFR0A06590; nicotinamide-nucleotide adenylyltransferase: KAFR0D00270.
  NAD+ => NADP+. ATP + NAD+ <=> ADP + NADP+ (R00104, EC 2.7.1.23). Catalysed by NAD+ kinase: KAFR0E00490 (KAFR_0E00490), KAFR0I02790 (KAFR_0I02790).
  NAD+ => Nicotinamide. NAD+ + Histone N6-acetyl-L-lysine + H2O <=> Nicotinamide + Histone-L-lysine + O-Acetyl-ADP-ribose + H+ (R10633, EC 2.3.1.286). Catalysed by NAD-dependent protein deacetylase SIR2: KAFR0B01640 (KAFR_0B01640), KAFR0B06160 (KAFR_0B06160), KAFR0C01100 (KAFR_0C01100), KAFR0C05870 (KAFR_0C05870), KAFR0F02130 (KAFR_0F02130).
  NAD+ => Nicotinamide. NAD+ + Protein N6-acetyl-L-lysine + H2O <=> Nicotinamide + Protein lysine + O-Acetyl-ADP-ribose + H+ (R10634, EC 2.3.1.286). Catalysed by NAD-dependent protein deacetylase SIR2: KAFR0B01640, KAFR0B06160, KAFR0C01100, KAFR0C05870, KAFR0F02130.
  Nicotinamide D-ribonucleotide => Nicotinamide-beta-riboside. Nicotinamide D-ribonucleotide + H2O <=> Nicotinamide-beta-riboside + Orthophosphate (R02323, EC 3.1.3.-). Catalysed by IMP and pyridine-specific 5'-nucleotidase: KAFR0C05230; pyrimidine and pyridine-specific 5'-nucleotidase: KAFR0B01490, KAFR0J02720.
  Nicotinamide-beta-riboside => Nicotinamide. Nicotinamide-beta-riboside + H2O <=> Nicotinamide + D-Ribose (R01273, EC 3.2.2.3). Catalysed by uridine nucleosidase: KAFR0E03530.
  Nicotinamide-beta-riboside <=> Nicotinamide. Nicotinamide-beta-riboside + Orthophosphate <=> Nicotinamide + alpha-D-Ribose 1-phosphate (R02294, EC 2.4.2.1). Catalysed by purine-nucleoside phosphorylase: KAFR0L01430.
  Nicotinamide-beta-riboside => Nicotinamide D-ribonucleotide. ATP + Nicotinamide-beta-riboside <=> ADP + Nicotinamide D-ribonucleotide (R02324, EC 2.7.1.22). Catalysed by nicotinamide/nicotinate riboside kinase: KAFR0J02180.
